# PPAR signaling pathway - Trachemys scripta elegans (red-eared slider)
KEGG pathway tst03320
Organism: Trachemys scripta elegans (red-eared slider) (Eukaryotes > Animals > Reptiles > Testudines)
Projected from a reference pathway through KEGG orthologs, so not all of it need apply to this organism.
Class: Organismal Systems > Endocrine system

## Interactions and regulation (reference wiring, genes placed by orthology)
* Key: -> activation, -| inhibition, => induced expression, =| repressed expression, --- binding, -+- dissociation, ..> indirect effect, -/- lost interaction, ... state change.
* Leukotriene B4/8(S)-HETE -> PPARA (phosphorylation)
* 9-cis-Retinoic acid -> RXRA/RXRG (phosphorylation)
* the complex of PPARA + RXRA/RXRG => HMGCS1/HMGCS2; APOA1; APOA2; APOC3; APOA5; PLTP; ME3/ME1; SCD5/SCD/117881001 [SCD]; FADS2; 117873511 [CYP7A1]; 117871942 [CYP8B1]; NR1H3; DBI/117867637 [DBI]; FABP1; SLC27A4/SLC27A1; LPL; ACSL1 group (ACSL1, ACSL5, ACSL6, ACSL3, ACSL4, ACSBG2, ACSBG1); EHHADH; ACAA1; SCP2; ACOX3/ACOX1/ACOX2; CPT1A/CPT1B; CPT2/117879005 [CPT2]; ACADM; ANGPTL4
* the complex of PPARD + RXRA/RXRG => FABP3; CPT1A/CPT1B; ACADL; LPL; ACOX3/ACOX1/ACOX2; ANGPTL4; PDPK1
* 9(S)-HODE/13(S)-HODE -> PPARG (phosphorylation)
* the complex of PPARG + RXRA/RXRG => SCD5/SCD/117881001 [SCD]; NR1H3; SLC27A4/SLC27A1; CD36; LPL; 117874181 [OLR1]; ACSL1 group; CPT1A/CPT1B; ANGPTL4; PLIN1/PLIN2; ADIPOQ; SORBS1; 117871172 [MMP1]/117871174 [MMP1]; PCK1; 117879376 [AQP7]; GK

## Genes
* ME3 (117871239): NADP-dependent malic enzyme, mitochondrial [K00029; EC 1.1.1.40]
* ME1 (117875143): NADP-dependent malic enzyme [K00029; EC 1.1.1.40]
* ACOX3 (117878565): peroxisomal acyl-coenzyme A oxidase 3 isoform X1 [K00232; EC 1.3.3.6]
* ACOX1 (117887647): peroxisomal acyl-coenzyme A oxidase 1 isoform X1 [K00232; EC 1.3.3.6]
* ACADM (117881429): medium-chain specific acyl-CoA dehydrogenase, mitochondrial isoform X1 [K00249; EC 1.3.8.7]
* ACADL (117884900): long-chain specific acyl-CoA dehydrogenase, mitochondrial isoform X1 [K00255; EC 1.3.8.8]
* 117873511: cytochrome P450 7A1 [K00489; EC 1.14.14.23]
* SCD5 (117878306): stearoyl-CoA desaturase 5 [K00507; EC 1.14.19.1]
* SCD (117880343): acyl-CoA desaturase [K00507; EC 1.14.19.1]
* 117881001: acyl-CoA desaturase-like [K00507; EC 1.14.19.1]
* GK (117868671): glycerol kinase isoform X1 [K00864; EC 2.7.1.30]
* LPL (117879105): lipoprotein lipase isoform X1 [K01059; EC 3.1.1.34]
* 117871172: matrix metalloproteinase-18-like [K01388; EC 3.4.24.7]
* 117871174: matrix metalloproteinase-18-like [K01388; EC 3.4.24.7]
* PCK1 (117886247): phosphoenolpyruvate carboxykinase, cytosolic [GTP] [K01596; EC 4.1.1.32]
* HMGCS1 (117878801): hydroxymethylglutaryl-CoA synthase, cytoplasmic isoform X1 [K01641; EC 2.3.3.10]
* HMGCS2 (117881368): hydroxymethylglutaryl-CoA synthase, mitochondrial [K01641; EC 2.3.3.10]
* ACSL1 (117878432): long-chain-fatty-acid--CoA ligase 1 isoform X1 [K01897; EC 6.2.1.3]
* ACSL5 (117880683): long-chain-fatty-acid--CoA ligase 5 [K01897; EC 6.2.1.3]
* ACSL6 (117881394): long-chain-fatty-acid--CoA ligase 6 isoform X1 [K01897; EC 6.2.1.3]
* ACSL3 (117882560): long-chain-fatty-acid--CoA ligase 3 [K01897; EC 6.2.1.3]
* ACSL4 (117882787): long-chain-fatty-acid--CoA ligase 4 isoform X1 [K01897; EC 6.2.1.3]
* PPARD (117875906): peroxisome proliferator-activated receptor delta [K04504]
* SORBS1 (117881028): sorbin and SH3 domain containing protein 1 [K06086]
* CD36 (117874941): platelet glycoprotein 4 [K06259]
* PDPK1 (117883619): 3-phosphoinositide-dependent protein kinase 1 isoform X1 [K06276; EC 2.7.11.1]
* PPARA (117884096): peroxisome proliferator-activated receptor alpha [K07294]
* ADIPOQ (117883140): adiponectin [K07296]
* 117871942: 5-beta-cholestane-3-alpha,7-alpha-diol 12-alpha-hydroxylase [K07431; EC 1.14.14.139]
* ACAA1 (117871987): 3-ketoacyl-CoA thiolase, peroxisomal [K07513; EC 2.3.1.16]
* EHHADH (117882621): peroxisomal bifunctional enzyme isoform X1 [K07514; EC 4.2.1.17, 1.1.1.35, 5.3.3.8]
* RXRA (117889352): retinoid X receptor alpha [K08524]
* RXRG (117881812): retinoid X receptor gamma [K08526]
* PPARG (117880722): peroxisome proliferator-activated receptor gamma [K08530]
* NR1H3 (117876920): liver X receptor alpha [K08536]
* SLC27A4 (117867198): long-chain fatty acid transport protein 4 [K08745; EC 6.2.1.-]
* SLC27A1 (117888538): long-chain fatty acid transport protein 1 isoform X1 [K08745; EC 6.2.1.-]
* SLC27A2 (117883579): very long-chain acyl-CoA synthetase [K08746; EC 6.2.1.-, 6.2.1.3]
* SLC27A5 (117887051): bile acyl-CoA synthetase [K08746; EC 6.2.1.-, 6.2.1.3]
* SLC27A6 (117879412): long-chain fatty acid transport protein 6 [K08749]
* FABP1 (117878019): fatty acid-binding protein 1, liver [K08750]
* FABP2 (117878222): fatty acid-binding protein 2, intestinal [K08751]
* FABP3 (117868389): fatty acid-binding protein 3, muscle and heart [K08752]
* 117873609: fatty acid-binding protein 5, epidermal [K08754]
* FABP6 (117881980): fatty acid-binding protein 6, ileal (gastrotropin) [K08755]
* FABP7 (117874977): fatty acid-binding protein 7, brain [K08756]
* APOA1 (117868602): apolipoprotein A-I [K08757]
* APOA2 (117869754): apolipoprotein A-II [K08758]
* APOC3 (117868601): apolipoprotein C-III [K08759]
* PLTP (117885670): phospholipid transfer protein [K08761]
* 117867637: diazepam-binding inhibitor (GABA receptor modulator, acyl-CoA-binding protein) [K08762]
* DBI (117884605): diazepam-binding inhibitor (GABA receptor modulator, acyl-CoA-binding protein) [K08762]
* 117874181: LOW QUALITY PROTEIN: oxidized low-density lipoprotein receptor 1-like [K08763]
* SCP2 (117881396): non-specific lipid-transfer protein isoform X1 [K08764; EC 2.3.1.176]
* CPT1A (117877367): carnitine O-palmitoyltransferase 1, liver isoform isoform X1 [K08765; EC 2.3.1.21]
* 117879005: carnitine O-palmitoyltransferase 2, mitochondrial-like [K08766; EC 2.3.1.21]
* CPT2 (117881379): carnitine O-palmitoyltransferase 2, mitochondrial isoform X1 [K08766; EC 2.3.1.21]
* ANGPTL4 (117868892): angiopoietin-like 4 [K08767]
* PLIN1 (117883916): perilipin-1 isoform X1 [K08768]
* 117879376: aquaporin-7-like [K08771]
* APOA5 (117868625): apolipoprotein A-V [K09025]
* ACOX2 (117879967): peroxisomal acyl-coenzyme A oxidase 2 [K10214; EC 1.17.99.3]
* FADS2 (117877425): acyl-CoA 6-desaturase isoform X1 [K10226; EC 1.14.19.3]
* ACSBG2 (117868863): long-chain-fatty-acid--CoA ligase ACSBG2 isoform X1 [K15013; EC 6.2.1.3]
* ACSBG1 (117883717): long-chain-fatty-acid--CoA ligase ACSBG1 isoform X1 [K15013; EC 6.2.1.3]
* PLIN2 (117878826): perilipin-2 [K17284]
* CPT1B (117873766): carnitine O-palmitoyltransferase 1, muscle isoform [K19523; EC 2.3.1.21]
